Gut microbiome atlas model msp_0892: Propanoate metabolism
Organism: unclassified Lachnospiraceae (metagenomic species pangenome msp_0892)
9 reactions.
The model file names no subsystems; reactions are grouped by the subsystem or pathway that their identifiers have in BiGG, VMH, KEGG or MetaCyc, so a group may be only a fragment of its pathway.

1. Propinol adenylate:CoA ligase (AMP-forming) (rxn00675), EC 6.2.1.1, 6.2.1.17
   CoA + Propionyladenylate -> AMP + Propionyl-CoA  (cytosol)

2. acetyl-CoA:phosphate acetyltransferase (rxn00670), EC 2.3.1.8
   Phosphate + H+ + Propionyl-CoA <-> CoA + Propionyl phosphate  (cytosol)

3. ATP:acetate phosphotransferase (rxn00985), EC 2.7.2.1, 2.7.2.15
   ADP + Propionyl phosphate -> ATP + H+ + Propionate  (cytosol)

4. Acetyl-CoA:propanoate CoA-transferase (rxn01056), EC 2.8.3.1
   Propionate + Lactoyl-CoA <-> Propionyl-CoA + L-Lactate  (cytosol)

5. 2-oxobutanoate:ferredoxin 2-oxidoreductase (CoA-propanoylating) (rxn14178), EC 1.2.7.1, 1.2.7.2
   CoA + 2-Oxobutyrate + 2 Oxidizedferredoxin <-> CO2 + 2 H+ + Propionyl-CoA + 2 Reducedferredoxin  (cytosol)

6. 2-Hydroxybutyrate:NAD+ oxidoreductase (rxn00741), EC 1.1.1.27
   NADH + H+ + 2-Oxobutyrate -> NAD + 2-Hydroxybutyrate  (cytosol)

7. Glycerone-phosphate phospho-lyase (rxn00748), EC 4.2.3.3
   Glycerone-phosphate -> Phosphate + H+ + 2-Oxopropanal  (cytosol)

8. Propanoate:CoA ligase (AMP-forming) (rxn00986), EC 6.2.1.1, 6.2.1.17
   PPi + Propionyladenylate -> ATP + H+ + Propionate  (cytosol)

9. Acetyl-CoA:formate C-acetyltransferase (rxn04794), EC 2.3.1.54
   CoA + 2-Oxobutyrate -> Formate + Propionyl-CoA  (cytosol)